GDP-alpha-D-mannose biosynthesis in Hirondellea gigas

Class: Nucleotide-sugar biosynthesis. Proteins placed by automatic annotation (unreviewed entries).

Sub-pathway: alpha-D-mannose 1-phosphate from D-fructose 6-phosphate
Step 1 of 2: mannose-6-phosphate isomerase (EC 5.3.1.8). Genes: A0A6A7GAJ5
  D-mannose 6-phosphate = D-fructose 6-phosphate [RHEA:12356]
Step 2 of 2: phosphomannomutase (EC 5.4.2.8). Genes: A0A2P2I7N5, A0A6A7GBA4
  alpha-D-mannose 1-phosphate = D-mannose 6-phosphate [RHEA:11140]

Not placed at a step:
Other members. Genes: A0A2P2I609, A0A2P2ICH6
